Organism: Devosia marina. Proteins placed by automatic annotation (unreviewed entries).

Sub-pathway: L-histidine from 5-phospho-alpha-D-ribose 1-diphosphate
Step 1 of 9: ATP phosphoribosyltransferase (EC 2.4.2.17). Genes: GO014_15530 (A0A7X3K4Z0)
  1-(5-phospho-beta-D-ribosyl)-ATP + diphosphate = 5-phospho-alpha-D-ribose 1-diphosphate + ATP [RHEA:18473]
Step 2 of 9: phosphoribosyl-ATP diphosphatase (EC 3.6.1.31). Genes: hisE (GO014_09065, A0A7X3FQY8)
  1-(5-phospho-beta-D-ribosyl)-ATP + H2O = 1-(5-phospho-beta-D-ribosyl)-5'-AMP + diphosphate + H(+) [RHEA:22828]
Step 3 of 9: phosphoribosyl-AMP cyclohydrolase (EC 3.5.4.19); phosphoribosyl-ATP diphosphatase (EC 3.6.1.31). Genes: hisI (GO014_05645, A0A7X3FQ26)
  1-(5-phospho-beta-D-ribosyl)-5'-AMP + H2O = 1-(5-phospho-beta-D-ribosyl)-5-[(5-phospho-beta-D-ribosylamino)methylideneamino]imidazole-4-carboxamide [RHEA:20049]
  1-(5-phospho-beta-D-ribosyl)-ATP + H2O = 1-(5-phospho-beta-D-ribosyl)-5'-AMP + diphosphate + H(+) [RHEA:22828]
Step 4 of 9: 1-(5-phosphoribosyl)-5-[(5-phosphoribosylamino)methylideneamino]imidazole-4-carboxamide isomerase (EC 5.3.1.16). Genes: hisA (GO014_09080, A0A7X3K3D1)
  1-(5-phospho-beta-D-ribosyl)-5-[(5-phospho-beta-D-ribosylamino)methylideneamino]imidazole-4-carboxamide = 5-[(5-phospho-1-deoxy-D-ribulos-1-ylimino)methylamino]-1-(5-phospho-beta-D-ribosyl)imidazole-4-carboxamide [RHEA:15469]
Step 5 of 9: imidazole glycerol-phosphate synthase (EC 4.3.2.10). Genes: hisF (GO014_09070, A0A7X3K408)
  5-[(5-phospho-1-deoxy-D-ribulos-1-ylimino)methylamino]-1-(5-phospho-beta-D-ribosyl)imidazole-4-carboxamide + L-glutamine = D-erythro-1-(imidazol-4-yl)glycerol 3-phosphate + 5-amino-1-(5-phospho-beta-D-ribosyl)imidazole-4-carboxamide + L-glutamate + H(+) [RHEA:24793]
Step 5 of 9: imidazole glycerol-phosphate synthase (EC 4.3.2.10); glutaminase (EC 3.5.1.2). Genes: hisH (GO014_09085, A0A7X3K360)
  5-[(5-phospho-1-deoxy-D-ribulos-1-ylimino)methylamino]-1-(5-phospho-beta-D-ribosyl)imidazole-4-carboxamide + L-glutamine = D-erythro-1-(imidazol-4-yl)glycerol 3-phosphate + 5-amino-1-(5-phospho-beta-D-ribosyl)imidazole-4-carboxamide + L-glutamate + H(+) [RHEA:24793]
  L-glutamine + H2O = L-glutamate + NH4(+) [RHEA:15889]
Step 6 of 9: imidazoleglycerol-phosphate dehydratase (EC 4.2.1.19). Genes: hisB (GO014_09095, A0A7X3FR13)
  D-erythro-1-(imidazol-4-yl)glycerol 3-phosphate = 3-(imidazol-4-yl)-2-oxopropyl phosphate + H2O [RHEA:11040]
Step 7 of 9: histidinol-phosphate transaminase (EC 2.6.1.9). Genes: hisC (GO014_10270, A0A7X3FRQ2)
  L-histidinol phosphate + 2-oxoglutarate = 3-(imidazol-4-yl)-2-oxopropyl phosphate + L-glutamate [RHEA:23744]
Step 9 of 9: histidinol dehydrogenase (EC 1.1.1.23). Genes: hisD (GO014_17475, A0A7X3FUC4)
  L-histidinol + 2 NAD(+) + H2O = L-histidine + 2 NADH + 3 H(+) [RHEA:20641]

Pathway: L-histidine biosynthesis (amino-acid biosynthesis) in Devosia marina.
